One subsystem of AGORA2 Selenomonas sputigena ATCC 35185, a genome-scale metabolic model of Selenomonas sputigena ATCC 35185, version 2.01: 16 reactions and 12 genes.

1. Adenosylhomocysteinase, EC 3.3.1.1
   S-Adenosyl-L-homocysteine + H2O <=> Adenosine + L-homocysteine  (cytosol)
   Genes: SELSPUOL_RS04740
   MetaNetX MNXR578

2. O-Acetyl-L-homoserine acetate-lyase, EC 2.5.1.49
   O-Acetyl-L-homoserine + Reduced thioredoxin + thiosulfate(2-) <=> Acetate + H+ + L-homocysteine + Sulfite + Oxidized thioredoxin  (cytosol)
   Genes: SELSPUOL_RS08935
   MetaNetX MNXR93985

3. cysteine synthase (Thiosulfate), EC 2.5.1.47
   O-Acetyl-L-serine + Reduced thioredoxin + thiosulfate(2-) <=> Acetate + L-cysteine + H+ + Sulfite + Oxidized thioredoxin  (cytosol)
   Genes: SELSPUOL_RS09550
   MetaNetX MNXR82091

4. Cysteine Desulfhydrase, EC 4.4.1.1
   L-cysteine + H2O => Hydrogen sulfide + Ammonium + Pyruvate  (cytosol)
   Genes: SELSPUOL_RS08785
   MetaNetX MNXR82085

5. O-acetylhomoserine (thiol)-lyase, EC 2.5.1.49
   O-Acetyl-L-homoserine + Hydrogen sulfide => Acetate + H+ + L-homocysteine  (cytosol)
   Genes: SELSPUOL_RS08935
   MetaNetX MNXR30666

6. 5-MethyltetrahydrofolateL-homocysteine S-methyltransferase, EC 2.1.1.13
   5-Methyltetrahydrofolate + L-homocysteine <=> H+ + L-methionine + 5,6,7,8-Tetrahydrofolate  (cytosol)
   Genes: SELSPUOL_RS05790 or SELSPUOL_RS05785
   MetaNetX MNXR3495

7. Methionine Adenosyltransferase, EC 2.5.1.6
   ATP + H2O + L-methionine => S-Adenosyl-L-methionine + phosphate + Diphosphate  (cytosol)
   Genes: SELSPUOL_RS02435
   Rhea 21083; KEGG R00177; MetaNetX MNXR101407

8. L-methionine-S-oxide reductase, reversible, EC 1.8.4.13, 1.8.4.14
   L-Methionine Sulfoxide + Reduced thioredoxin <=> H2O + L-methionine + Oxidized thioredoxin  (cytosol)
   Genes: SELSPUOL_RS07670 or SELSPUOL_RS00230
   MetaNetX MNXR83306

9. cysteine synthase, EC 2.5.1.47
   O-Acetyl-L-serine + Hydrogen sulfide => Acetate + L-cysteine + H+  (cytosol)
   Genes: SELSPUOL_RS09550
   MetaNetX MNXR30965

10. O-Acetyl-L-homoserine succinate-lyase (adding cysteine), EC 2.5.1.48
   O-Acetyl-L-homoserine + L-cysteine => Acetate + L-cystathionine + H+  (cytosol)
   Genes: SELSPUOL_RS08795
   MetaNetX MNXR79604

11. cystathionine b-lyase, EC 4.4.1.8
   L-cystathionine + H2O => L-homocysteine + Ammonium + Pyruvate  (cytosol)
   Genes: SELSPUOL_RS08785
   MetaNetX MNXR93712

12. O-succinylhomoserine lyase reversible, EC 4.2.99.9
   L-cysteine + O-Succinyl-L-homoserine <=> L-cystathionine + H+ + Succinate  (cytosol)
   Genes: SELSPUOL_RS08795
   MetaNetX MNXR15065

13. O-succinylhomoserine lyase (H2S), irreversible, EC 4.2.99.9
   Hydrogen sulfide + O-Succinyl-L-homoserine => H+ + L-homocysteine + Succinate  (cytosol)
   Genes: SELSPUOL_RS08935
   MetaNetX MNXR32404

14. homoserine O-succinyltransferase, EC 2.3.1.46
   L-homoserine + Succinyl-CoA => CoA + O-Succinyl-L-homoserine  (cytosol)
   Genes: SELSPUOL_RS09770
   MetaNetX MNXR3051

15. O-succinylhomoserine lyase (elimination)
   H2O + O-Succinyl-L-homoserine => 2-Oxobutanoate + H+ + Ammonium + Succinate  (cytosol)
   Genes: SELSPUOL_RS08795

16. Serine acetyltransferase (EC 2.3.1.30)
   Acetyl-CoA + L-serine => O-Acetyl-L-serine + CoA  (cytosol)
   Genes: SELSPUOL_RS04290
   MetaNetX MNXR4808

Genes: SELSPUOL_RS04740, SELSPUOL_RS08935, SELSPUOL_RS08785, SELSPUOL_RS09550, SELSPUOL_RS09770, SELSPUOL_RS02435, SELSPUOL_RS08795, SELSPUOL_RS07670, SELSPUOL_RS00230, SELSPUOL_RS05790, SELSPUOL_RS05785, SELSPUOL_RS04290

Subsystem: Methionine and cysteine metabolism